Glycolysis / Gluconeogenesis in Jeotgalicoccus marinus DSM 19772
Subsystem of EMBL GEMs Jeotgalicoccus marinus DSM 19772, a genome-scale metabolic model of Jeotgalicoccus marinus DSM 19772. It holds 17 reactions and 21 genes.
The model file names no subsystems; reactions are grouped by the subsystem or pathway that their identifiers have in BiGG, VMH, KEGG or MetaCyc, so a group may be only a fragment of its pathway.

1. Alcohol dehydrogenase (ethanol, NADP) (ALCD2y), EC 1.1.1.1, 1.1.1.184, 1.1.1.2
   Ethanol + Nicotinamide adenine dinucleotide phosphate ⇌ Acetaldehyde + H+ + Nicotinamide adenine dinucleotide phosphate - reduced  (cytosol)
   Genes: WP_026867254.1

2. Enolase (ENO), EC 4.2.1.11
   D-Glycerate 2-phosphate ⇌ H2O + Phosphoenolpyruvate  (cytosol)
   Genes: WP_026867323.1

3. Pyruvate kinase (PYK), EC 2.7.1.40
   ADP + H+ + Phosphoenolpyruvate → ATP + Pyruvate  (cytosol)
   Genes: WP_026865931.1 or WP_026865964.1 or WP_026866860.1

4. Pyruvate dehydrogenase (PDH), EC 2.3.1.12
   Coenzyme A + Nicotinamide adenine dinucleotide + Pyruvate → Acetyl-CoA + CO2 + Nicotinamide adenine dinucleotide - reduced  (cytosol)
   Genes: (WP_026867482.1 and WP_026867483.1 and WP_026867484.1) or (WP_026867481.1 and WP_026867482.1 and WP_026867483.1 and WP_026867484.1)

5. Glucose-6-phosphate phosphatase (G6PP), EC 3.1.3.9
   D-Glucose 6-phosphate + H2O → D-Glucose + Phosphate  (cytosol)
   Genes: WP_026865743.1 or WP_026867397.1

6. Glycine-cleavage complex (GCCc), EC 1.8.1.4
   Nicotinamide adenine dinucleotide + Dihydrolipolprotein → H+ + Nicotinamide adenine dinucleotide - reduced + Lipoylprotein  (cytosol)
   Genes: WP_026866362.1 or WP_026867484.1

7. Phosphoglycerate mutase (PGM), EC 5.4.2.12
   D-Glycerate 2-phosphate ⇌ 3-Phospho-D-glycerate  (cytosol)
   Genes: WP_010529476.1 or WP_026867322.1

8. Phosphoglycerate kinase (PGK), EC 2.7.2.3
   3-Phospho-D-glycerate + ATP ⇌ 3-Phospho-D-glyceroyl phosphate + ADP  (cytosol)
   Genes: WP_035857116.1

9. Glyceraldehyde-3-phosphate dehydrogenase (GAPD), EC 1.2.1.59
   Glyceraldehyde 3-phosphate + Nicotinamide adenine dinucleotide + Phosphate ⇌ 3-Phospho-D-glyceroyl phosphate + H+ + Nicotinamide adenine dinucleotide - reduced  (cytosol)
   Genes: WP_026866868.1

10. Glyceraldehyde-3-phosphate dehydrogenase (NAD(P)+) (phosphorylating) (GAPDi_nadp), EC 1.2.1.59
   3-Phospho-D-glyceroyl phosphate + H+ + Nicotinamide adenine dinucleotide phosphate - reduced → Glyceraldehyde 3-phosphate + Nicotinamide adenine dinucleotide phosphate + Phosphate  (cytosol)
   Genes: WP_026866868.1

11. Fructose-bisphosphate aldolase (FBA), EC 4.1.2.13
   D-Fructose 1,6-bisphosphate ⇌ Dihydroxyacetone phosphate + Glyceraldehyde 3-phosphate  (cytosol)
   Genes: WP_026866736.1

12. Triose-phosphate isomerase (TPI), EC 5.3.1.1
   Dihydroxyacetone phosphate ⇌ Glyceraldehyde 3-phosphate  (cytosol)
   Genes: WP_026867321.1

13. Fructose-bisphosphatase (FBP), EC 3.1.3.11
   D-Fructose 1,6-bisphosphate + H2O → D-Fructose 6-phosphate + Phosphate  (cytosol)
   Genes: WP_026865875.1

14. Phosphofructokinase (PFK), EC 2.7.1.11
   ATP + D-Fructose 6-phosphate → ADP + D-Fructose 1,6-bisphosphate + H+  (cytosol)
   Genes: WP_026866859.1

15. Glycogen phosphorylase (GLCP)
   Glycogen + Phosphate → D-Glucose 1-phosphate  (cytosol)

16. Glucose-1-phosphate adenylyltransferase (GLGC), EC 2.7.7.27
   ATP + D-Glucose 1-phosphate + H+ → ADPglucose + Diphosphate  (cytosol)

17. Glycogen synthase (ADPGlc) (GLCS1), EC 2.4.1.21
   ADPglucose → ADP + Glycogen + H+  (cytosol)
   Genes: WP_026866315.1

Genes: WP_026867254.1, WP_026867323.1, WP_026866736.1, WP_026865875.1, WP_026865743.1, WP_026867397.1, WP_026866868.1, WP_026866362.1, WP_026867484.1, WP_026866315.1, WP_026867482.1, WP_026867483.1, WP_026867481.1, WP_026866859.1, WP_035857116.1, WP_010529476.1, WP_026867322.1, WP_026865931.1, WP_026865964.1, WP_026866860.1, WP_026867321.1